Organism: Deinococcus peraridilitoris DSM 19664. Proteins placed by automatic annotation (unreviewed entries).

Member: beta-ketoacyl-[acyl-carrier-protein] synthase III (EC 2.3.1.180). Genes: fabH (Deipe_1103, L0A0Z5), fabH (Deipe_3081, L0A514)
  malonyl-[ACP] + acetyl-CoA + H(+) = 3-oxobutanoyl-[ACP] + CO2 + CoA [RHEA:12080]
Member: 3-oxoacyl-[acyl-carrier-protein] reductase (EC 1.1.1.100). Genes: Deipe_1101 (K9ZYE2)
  a (3R)-hydroxyacyl-[ACP] + NADP(+) = a 3-oxoacyl-[ACP] + NADPH + H(+) [RHEA:17397]
Member: beta-ketoacyl-[acyl-carrier-protein] synthase I (EC 2.3.1.41); beta-ketoacyl-[acyl-carrier-protein] synthase II (EC 2.3.1.179). Genes: Deipe_1099 (K9ZYL0)
  a fatty acyl-[ACP] + malonyl-[ACP] + H(+) = a 3-oxoacyl-[ACP] + holo-[ACP] + CO2 [RHEA:22836]
  (9Z)-hexadecenoyl-[ACP] + malonyl-[ACP] + H(+) = 3-oxo-(11Z)-octadecenoyl-[ACP] + holo-[ACP] + CO2 [RHEA:55040]
Other members. Genes: Deipe_0164 (K9ZVW5), acpP (Deipe_1100, L0A0I1)

Pathway: fatty acid biosynthesis (lipid metabolism) in Deinococcus peraridilitoris DSM 19664.
